PlantSEED subsystem: Acetyl-CoA carboxylase complexes

Organism: Theobroma cacao. PlantSEED functional roles with their genes and reactions; genes were assigned by protein similarity to curated Arabidopsis enzymes.

Acetyl-coenzyme A carboxyl transferase alpha chain (EC 6.4.1.2)
  genes: Thecc1EG005375t1, Thecc1EG021770t1
  ATP + Acetyl-CoA + H2CO3 <=> ADP + Phosphate + H+ + Malonyl-CoA
Acetyl-coenzyme A carboxyl transferase beta chain (EC 6.4.1.2)
  genes: Thecc1EG046390t1
  ATP + Acetyl-CoA + H2CO3 <=> ADP + Phosphate + H+ + Malonyl-CoA
Acetyl-coenzyme A carboxyl transferase domain of homomeric ACCase (EC 6.4.1.2)
  genes: Thecc1EG034957t1
  ATP + Acetyl-CoA + H2CO3 <=> ADP + Phosphate + H+ + Malonyl-CoA
Biotin carboxyl carrier domain of homomeric Acetyl-CoA carboxylase
  genes: Thecc1EG034957t1
  ATP + Acetyl-CoA + H2CO3 <=> ADP + Phosphate + H+ + Malonyl-CoA
Biotin carboxyl carrier protein of acetyl-CoA carboxylase
  genes: Thecc1EG014175t1, Thecc1EG018719t1, Thecc1EG025140t3
  ATP + Acetyl-CoA + H2CO3 <=> ADP + Phosphate + H+ + Malonyl-CoA
Biotin carboxylase domain of homomeric ACCase (EC 6.3.4.14)
  genes: Thecc1EG034957t1
  ATP + Acetyl-CoA + H2CO3 <=> ADP + Phosphate + H+ + Malonyl-CoA
Biotin carboxylase of acetyl-CoA carboxylase (EC 6.3.4.14)
  genes: Thecc1EG039756t1
  ATP + Acetyl-CoA + H2CO3 <=> ADP + Phosphate + H+ + Malonyl-CoA

Class: Fatty acids

MetaCyc pathways covered: biotin-carboxyl carrier protein assembly